UMP biosynthesis via salvage pathway in Pseudohaliea rubra DSM 19751

Class: Pyrimidine metabolism. Proteins placed by automatic annotation (unreviewed entries).

Sub-pathway: UMP from uridine
Step 1 of 1: uridine/cytidine kinase (EC 2.7.1.48). Genes: HRUBRA_02394 (A0A095XTN8)
  cytidine + ATP = CMP + ADP + H(+) [RHEA:24674]
  uridine + ATP = UMP + ADP + H(+) [RHEA:16825]
